Target: APOF
Organism: Homo sapiens
Evidence: text mining, prediction, high-throughput screens or automatic expansion of pathway diagrams; not curated as such by hand
Identifier: Q13790
Protein name: Apolipoprotein F

Text-mined or predicted regulation:
MIER1 (Mesoderm induction early response protein 1) induces transcription of APOF [ExTRI; PMID 24211198]
NR1H4 (Bile acid receptor) induces transcription of APOF [ExTRI; PMID 24211198]
Transcription factors without a cited paper, each regulates transcription of APOF: CEBPA, FOXA1, HNF4A [PAZAR, DoRothEA confidence D]; STAT1, STAT2 [ENCODE-proximal]